Organism: Sylvia borin. Proteins placed by automatic annotation (unreviewed entries).

Member: phosphoenolpyruvate carboxykinase (GTP) (EC 4.1.1.32). Genes: Pck1 (SYLBOR_R10341, A0A7L1FIP4)
  oxaloacetate + GTP = phosphoenolpyruvate + GDP + CO2 [RHEA:10388]
  L-seryl-[protein] + GTP = O-phospho-L-seryl-[protein] + GDP + H(+) [RHEA:64020]
Member: fructose-bisphosphatase (EC 3.1.3.11). Genes: Fbp2 (SYLBOR_R01150, A0A7L1FL14), Fbp1 (SYLBOR_R01149, A0A7L1FMB2)
  beta-D-fructose 1,6-bisphosphate + H2O = beta-D-fructose 6-phosphate + phosphate [RHEA:11064]
Member: glucose-6-phosphatase (EC 3.1.3.9). Genes: G6pc (SYLBOR_R06021, A0A7L1FB48), G6pc2 (SYLBOR_R01664, A0A7L1FRE1)
  D-glucose 6-phosphate + H2O = D-glucose + phosphate [RHEA:16689]
Member: triose-phosphate isomerase (EC 5.3.1.1); methylglyoxal synthase (EC 4.2.3.3). Genes: Tpi1 (SYLBOR_R13112, A0A7L1F2G6)
  D-glyceraldehyde 3-phosphate = dihydroxyacetone phosphate [RHEA:18585]
  dihydroxyacetone phosphate = methylglyoxal + phosphate [RHEA:17937]

Pathway: gluconeogenesis (carbohydrate biosynthesis) in Sylvia borin.
